Thiamine diphosphate biosynthesis in Pseudidiomarina piscicola

Class: Cofactor biosynthesis. Proteins placed by automatic annotation (unreviewed entries).

Sub-pathway: thiamine diphosphate from thiamine phosphate
Step 1 of 1: thiamine-phosphate kinase (EC 2.7.4.16). Genes: thiL (PSI9734_01950, A0A776EHW0)
  thiamine phosphate + ATP = thiamine diphosphate + ADP [RHEA:15913]

Not placed at a step:
Member: tRNA uracil 4-sulfurtransferase (EC 2.8.1.4). Genes: thiI (PSI9734_01945, A0A6S6WLB9)
  [ThiI sulfur-carrier protein]-S-sulfanyl-L-cysteine + a uridine in tRNA + 2 reduced [2Fe-2S]-[ferredoxin] + ATP + H(+) = [ThiI sulfur-carrier protein]-L-cysteine + a 4-thiouridine in tRNA + 2 oxidized [2Fe-2S]-[ferredoxin] + AMP + diphosphate [RHEA:24176]
  [ThiS sulfur-carrier protein]-C-terminal Gly-Gly-AMP + S-sulfanyl-L-cysteinyl-[cysteine desulfurase] + AH2 = [ThiS sulfur-carrier protein]-C-terminal-Gly-aminoethanethioate + L-cysteinyl-[cysteine desulfurase] + A + AMP + 2 H(+) [RHEA:43340]
